# Sulfur metabolism - Meiothermus ruber DSM 1279
KEGG pathway mre00920
Organism: Meiothermus ruber DSM 1279 (Prokaryotes > Bacteria > Deinococcota > Meiothermus)
Derived from the reference map by orthology, which does not show that the pathway is active here.
Class: Metabolism > Energy metabolism

Assimilatory sulfate reduction, sulfate => H2S (module M00176, complete in this genome)
1. Sulfate <=> Adenylyl sulfate. ATP + Sulfate <=> Diphosphate + Adenylyl sulfate (R00529, EC 2.7.7.4). Catalysed by sulfate adenylyltransferase: sat (K649_03920).
2. Adenylyl sulfate => 3'-Phosphoadenylyl sulfate. ATP + Adenylyl sulfate <=> ADP + 3'-Phosphoadenylyl sulfate (R00509, EC 2.7.1.25). Catalysed by adenylylsulfate kinase: K649_03930.
3. 3'-Phosphoadenylyl sulfate => Sulfite. Thioredoxin + 3'-Phosphoadenylyl sulfate <=> Thioredoxin disulfide + Sulfite + Adenosine 3',5'-bisphosphate (R02021, EC 1.8.4.8). Catalysed by phosphoadenosine phosphosulfate reductase: K649_03925.
4. Sulfite <=> Hydrogen sulfide. Hydrogen sulfide + 6 Oxidized ferredoxin + 3 H2O <=> Sulfite + 6 Reduced ferredoxin + 6 H+ (R00859, EC 1.8.7.1). Catalysed by sulfite reductase (ferredoxin): K649_03900.

Cysteine biosynthesis, serine => cysteine (module M00021, complete in this genome)
1. L-Serine => O-Acetyl-L-serine. L-Serine + Acetyl-CoA <=> O-Acetyl-L-serine + CoA (R00586, EC 2.3.1.30). Catalysed by serine O-acetyltransferase: K649_03015.
2. O-Acetyl-L-serine + Hydrogen sulfide => L-Cysteine. O-Acetyl-L-serine + Hydrogen sulfide <=> L-Cysteine + Acetate (R00897, EC 2.5.1.47). Catalysed by cysteine synthase: K649_14285.

Further reactions
Thiosulfate => Tetrathionate. 2 Thiosulfate + Decylubiquinone <=> Tetrathionate + Decylubiquinol (R07177, EC 1.8.5.2). Catalysed by thiosulfate dehydrogenase (quinone) large subunit: K649_03145.
Thiosulfate => Sulfate. Thiosulfate + 5 H2O + 8 Ferricytochrome c <=> 2 Sulfate + 8 Ferrocytochrome c + 10 H+ (R10151). Catalysed by L-cysteine S-thiosulfotransferase: K649_08230, K649_08210; L-cysteine S-thiosulfotransferase: K649_08215, K649_08225; S-sulfosulfanyl-L-cysteine sulfohydrolase: K649_08220; sulfane dehydrogenase subunit SoxC: K649_08190; sulfur-oxidizing protein SoxY: K649_08240; sulfur-oxidizing protein SoxZ: K649_08235; S-disulfanyl-L-cysteine oxidoreductase SoxD: K649_08185.
3'-Phosphoadenylyl sulfate => Adenylyl sulfate. 3'-Phosphoadenylyl sulfate + H2O <=> Adenylyl sulfate + Orthophosphate (R00508, EC 3.1.3.7). Catalysed by bifunctional oligoribonuclease and PAP phosphatase NrnA: K649_02025.
Sulfite => Sulfate. Sulfite + Oxygen + H2O <=> Sulfate + Hydrogen peroxide (R00533, EC 1.8.3.1). Catalysed by sulfite oxidase: K649_01785.
O-Succinyl-L-homoserine + Hydrogen sulfide => Succinate + L-Homocysteine. O-Succinyl-L-homoserine + Hydrogen sulfide <=> L-Homocysteine + Succinate (R01288, EC 2.5.1.48). Catalysed by cystathionine gamma-synthase: K649_06865.
Hydrogen sulfide => Polysulfide. n Hydrogen sulfide + n Quinone <=> Polysulfide + n Hydroquinone (R10152, EC 1.8.5.4). Catalysed by sulfide:quinone oxidoreductase: K649_14710, K649_08285.
Thiosulfate => Sulfite. Thiosulfate + Cyanide ion <=> Sulfite + Thiocyanate (R01931, EC 2.8.1.1). Catalysed by thiosulfate/3-mercaptopyruvate sulfurtransferase: K649_07485, K649_04240, K649_00490; thiosulfate sulfurtransferase: K649_07120.
L-Homoserine => O-Succinyl-L-homoserine. Succinyl-CoA + L-Homoserine <=> CoA + O-Succinyl-L-homoserine (R01777, EC 2.3.1.46). Catalysed by homoserine O-acetyltransferase/O-succinyltransferase: K649_14015.

Modules complete in this genome
Cysteine biosynthesis, serine => cysteine (M00021)
Assimilatory sulfate reduction, sulfate => H2S (M00176)
Sulfur oxidation, SOX system, thiosulfate => sulfate (M00595)
